Pentose phosphate pathway in Pseudonocardia autotrophica DSM 535
Subsystem of EMBL GEMs Pseudonocardia autotrophica DSM 535, a genome-scale metabolic model of Pseudonocardia autotrophica DSM 535. It holds 11 reactions and 17 genes.
The model file names no subsystems; reactions are grouped by the subsystem or pathway that their identifiers have in BiGG, VMH, KEGG or MetaCyc, so a group may be only a fragment of its pathway.

1. Beta-D-Glucose-6-phosphate NADP+ 1-oxoreductase (G6PBDH), EC 1.1.1.49
   NADP+ + Beta D glucose 6 phosphate -> 6-phospho-D-glucono-1,5-lactone + H+ + NADPH  (cytosol)
   Genes: WP_085911263.1

2. Glucose 6-phosphate dehydrogenase (G6PDH2r), EC 1.1.1.49
   D-Glucose 6-phosphate + NADP+ <-> 6-phospho-D-glucono-1,5-lactone + H+ + NADPH  (cytosol)
   Genes: WP_085911263.1 or WP_085913871.1

3. 6-phosphogluconolactonase (PGL), EC 3.1.1.31
   6-phospho-D-glucono-1,5-lactone + H2O -> 6-Phospho-D-gluconate + H+  (cytosol)
   Genes: WP_085913873.1

4. 6-phosphogluconate dehydratase (EDD), EC 4.2.1.12
   6-Phospho-D-gluconate -> 2-Dehydro-3-deoxy-D-gluconate 6-phosphate + H2O  (cytosol)
   Genes: WP_085911111.1

5. 2-dehydro-3-deoxy-phosphogluconate aldolase (EDA), EC 4.1.2.55
   2-Dehydro-3-deoxy-D-gluconate 6-phosphate -> Glyceraldehyde 3-phosphate + Pyruvate  (cytosol)
   Genes: WP_085911110.1 or WP_085913292.1

6. Transaldolase (TALA), EC 2.2.1.2
   Glyceraldehyde 3-phosphate + Sedoheptulose 7-phosphate <-> D-Erythrose 4-phosphate + D-Fructose 6-phosphate  (cytosol)
   Genes: WP_085913869.1

7. Transketolase (TKT2), EC 2.2.1.1
   D-Erythrose 4-phosphate + D-Xylulose 5-phosphate <-> D-Fructose 6-phosphate + Glyceraldehyde 3-phosphate  (cytosol)
   Genes: WP_085913929.1 or WP_085916687.1 or (WP_085916574.1 and WP_085916575.1)

8. Transketolase (TKT1), EC 2.2.1.1
   Alpha-D-Ribose 5-phosphate + D-Xylulose 5-phosphate <-> Glyceraldehyde 3-phosphate + Sedoheptulose 7-phosphate  (cytosol)
   Genes: WP_085913929.1 or WP_085916687.1 or (WP_085916574.1 and WP_085916575.1)

9. Phosphogluconate dehydrogenase (GND), EC 1.1.1.44
   6-Phospho-D-gluconate + NADP+ -> CO2 + NADPH + D-Ribulose 5-phosphate  (cytosol)
   Genes: WP_085913758.1 or WP_085914066.1

10. Ribulose 5-phosphate 3-epimerase (RPE), EC 5.1.3.1
   D-Ribulose 5-phosphate <-> D-Xylulose 5-phosphate  (cytosol)
   Genes: WP_085913935.1 or WP_085916686.1

11. Ribose-5-phosphate isomerase (RPI), EC 5.3.1.6
   Alpha-D-Ribose 5-phosphate <-> D-Ribulose 5-phosphate  (cytosol)
   Genes: WP_085910961.1 or WP_085913595.1